A KEGG organism pathway
Organism: Draconibacterium orientale (Prokaryotes > Bacteria > Bacteroidota > Draconibacterium)
Projected from a reference pathway through KEGG orthologs, so not all of it need apply to this organism.

Genes:
  FH5T_04095: peptidylprolyl isomerase [K03767; EC 5.2.1.8]
  FH5T_06220: peptidylprolyl isomerase [K03767; EC 5.2.1.8]

This pathway is Viral life cycle - HIV-1 - Draconibacterium orientale.
KEGG pathway dori03250
Class: Genetic Information Processing > Information processing in viruses
